A KEGG organism pathway
Organism: Metarhizium robertsii (Eukaryotes > Fungi > Ascomycetes > Sordariomycetes)
The steps and any description are KEGG's general ones. This genome's genes are matched to them by orthology.

[Reaction sequence 1]
1) Propanoyl-CoA <=> Propenoyl-CoA. Propanoyl-CoA + Oxygen <=> Propenoyl-CoA + Hydrogen peroxide (R12356, EC 1.3.3.6). Catalysed by acyl-CoA oxidase: MAA_02319, MAA_09624, MAA_10171.
2) Propenoyl-CoA <=> 3-Hydroxypropionyl-CoA. 3-Hydroxypropionyl-CoA <=> Propenoyl-CoA + H2O (R03045, EC 4.2.1.17, 4.2.1.-). Catalysed by enoyl-CoA hydratase: MAA_04823, MAA_05960; multifunctional beta-oxidation protein: MAA_05113.
3) 3-Hydroxypropionyl-CoA => 3-Hydroxypropanoate. 3-Hydroxypropanoate + CoA <=> 3-Hydroxypropionyl-CoA + H2O (R03158, EC 3.1.2.4). Catalysed by 3-hydroxyisobutyryl-CoA hydrolase: MAA_09180.
4) 3-Hydroxypropanoate <=> 3-Oxopropanoate. 3-Hydroxypropanoate + NAD+ <=> 3-Oxopropanoate + NADH + H+ (R01608, EC 1.1.1.59). Catalysed by 3-hydroxyisobutyrate/3-hydroxypropionate dehydrogenase: MAA_07047.
5) 3-Oxopropanoate => Acetyl-CoA. 3-Oxopropanoate + CoA + NAD+ <=> Acetyl-CoA + CO2 + NADH + H+ (R00705, EC 1.2.1.18, 1.2.1.27). Catalysed by malonate-semialdehyde dehydrogenase (acetylating) / methylmalonate-semialdehyde dehydrogenase: MAA_04218. Alternatively: 3-Oxopropanoate + CoA + NADP+ <=> Acetyl-CoA + CO2 + NADPH + H+ (R00706, EC 1.2.1.18). Catalysed by malonate-semialdehyde dehydrogenase (acetylating) / methylmalonate-semialdehyde dehydrogenase: MAA_04218.

[Further reactions]
  Oxaloacetate + Propanoyl-CoA <=> 2-Methylcitrate. 2-Methylcitrate + CoA <=> Propanoyl-CoA + Oxaloacetate + H2O (R00931, EC 2.3.3.5). Catalysed by 2-methylcitrate synthase: MAA_01022.
  2-Methylcitrate => (Z)-But-2-ene-1,2,3-tricarboxylate. 2-Methylcitrate <=> (Z)-But-2-ene-1,2,3-tricarboxylate + H2O (R04424, EC 4.2.1.79). Catalysed by 2-methylcitrate dehydratase: MAA_03768.
  (2S,3R)-3-Hydroxybutane-1,2,3-tricarboxylate <=> Succinate. (2S,3R)-3-Hydroxybutane-1,2,3-tricarboxylate <=> Pyruvate + Succinate (R00409, EC 4.1.3.30). Catalysed by isocitrate/methylisocitrate lyase: MAA_01023, MAA_04402.
  Propanoyl-CoA <=> Propionyladenylate. Propionyladenylate + CoA <=> AMP + Propanoyl-CoA (R00926, EC 6.2.1.1, 6.2.1.17). Catalysed by acetyl-CoA synthetase: MAA_07635; propionyl-CoA synthetase: MAA_02990, MAA_08357.
  Propionyladenylate <=> Propanoate. ATP + Propanoate <=> Diphosphate + Propionyladenylate (R01354, EC 6.2.1.1, 6.2.1.17). Catalysed by acetyl-CoA synthetase: MAA_07635; propionyl-CoA synthetase: MAA_02990, MAA_08357.
  Thiamin diphosphate + 2-Oxobutanoate => 2-(alpha-Hydroxypropyl)thiamine diphosphate. 2-Oxobutanoate + Thiamin diphosphate <=> 2-(alpha-Hydroxypropyl)thiamine diphosphate + CO2 (R10996, EC 1.2.4.4). Catalysed by 2-oxoisovalerate dehydrogenase E1 component subunit alpha: MAA_01990; 2-oxoisovalerate dehydrogenase E1 component subunit beta: MAA_02197.
  2-(alpha-Hydroxypropyl)thiamine diphosphate + Enzyme N6-(lipoyl)lysine <=> Enzyme N6-(S-propyldihydrolipoyl)lysine + Thiamin diphosphate (R10997, EC 1.2.4.4). Catalysed by 2-oxoisovalerate dehydrogenase E1 component subunit alpha: MAA_01990; 2-oxoisovalerate dehydrogenase E1 component subunit beta: MAA_02197.
  Enzyme N6-(S-propyldihydrolipoyl)lysine => Enzyme N6-(dihydrolipoyl)lysine + Propanoyl-CoA. Propanoyl-CoA + Enzyme N6-(dihydrolipoyl)lysine <=> CoA + Enzyme N6-(S-propyldihydrolipoyl)lysine (R10998, EC 2.3.1.168). Catalysed by 2-oxoisovalerate dehydrogenase E2 component (dihydrolipoyl transacylase): MAA_04069.
  Enzyme N6-(dihydrolipoyl)lysine => Enzyme N6-(lipoyl)lysine. Enzyme N6-(dihydrolipoyl)lysine + NAD+ <=> Enzyme N6-(lipoyl)lysine + NADH + H+ (R07618, EC 1.8.1.4). Catalysed by dihydrolipoyl dehydrogenase: MAA_04490.
  Propanoate <=> Propanoyl phosphate. ATP + Propanoate <=> ADP + Propanoyl phosphate (R01353, EC 2.7.2.1). Catalysed by acetate kinase: MAA_00178.
  beta-Alanine <=> 3-Oxopropanoate. beta-Alanine + 2-Oxoglutarate <=> 3-Oxopropanoate + L-Glutamate (R00908, EC 2.6.1.19). Catalysed by 4-aminobutyrate aminotransferase / (S)-3-amino-2-methylpropionate transaminase: MAA_03509.
  Acetyl-CoA => Malonyl-CoA. ATP + Acetyl-CoA + HCO3- <=> ADP + Orthophosphate + Malonyl-CoA (R00742, EC 6.4.1.2). Catalysed by acetyl-CoA carboxylase / biotin carboxylase 1: MAA_06088.
  (S)-Methylmalonate semialdehyde => Propanoyl-CoA. (S)-Methylmalonate semialdehyde + CoA + NAD+ <=> Propanoyl-CoA + CO2 + NADH + H+ (R00935, EC 1.2.1.27). Catalysed by malonate-semialdehyde dehydrogenase (acetylating) / methylmalonate-semialdehyde dehydrogenase: MAA_04218.
  Succinate <=> Succinyl-CoA. GTP + Succinate + CoA <=> GDP + Orthophosphate + Succinyl-CoA (R00432, EC 6.2.1.4). Catalysed by succinyl-CoA synthetase alpha subunit: MAA_04733, MAA_09274; succinyl-CoA synthetase beta subunit: MAA_02656, MAA_10465.
  2-Hydroxybutanoic acid <=> 2-Oxobutanoate. 2-Hydroxybutanoic acid + NAD+ <=> 2-Oxobutanoate + NADH + H+ (R01000, EC 1.1.1.27). Catalysed by L-lactate dehydrogenase: MAA_09321.

This pathway is Propanoate metabolism - Metarhizium robertsii.
KEGG pathway maj00640
Class: Metabolism > Carbohydrate metabolism

[Modules complete in this genome]
  Malonate semialdehyde pathway, propanoyl-CoA => acetyl-CoA (M00013)
